# RNA biosynthesis > transcriptional regulation > transcription factor (OFP)

Organism: Fragaria vesca
Source: MapMan bin assignment (PLAZA 5.0)

Genes assigned to this bin (14):
- FvH4_3g01350
- FvH4_3g07180
- FvH4_1g09620
- FvH4_2g23310
- FvH4_6g19870
- FvH4_4g15660
- FvH4_6g19871
- FvH4_6g10140
- FvH4_3g40310
- FvH4_1g04770
- FvH4_6g31210
- FvH4_1g13640
- FvH4_7g33090
- FvH4_3g25970

Identifier: 15.5.35
Parent bin: RNA biosynthesis > transcriptional regulation
